Glutathione metabolism in Mus musculus
Subsystem of Mouse-GEM, a genome-scale metabolic model of Mus musculus, version 2.1.0. It holds 17 reactions and 29 genes.

- formylglutathione + H+ + NADH <=> hydroxymethylglutathione + NAD+ in the cytosol. S-(hydroxymethyl)glutathione dehydrogenase (EC 1.1.1.284), encoded by Adh5. PMID 18288723.
- formylglutathione + H2O => formate + GSH + H+ in the cytosol. S-Formylglutathione hydrolase (EC 3.1.2.12), encoded by Esd. PMID 18288723.
- 2 GSH + H2O2 => GSSG + 2 H2O in the cytosol. glutathione:hydrogen-peroxide oxidoreductase (EC 1.11.1.9, 1.11.1.24, 1.11.1.25, 1.11.1.26, 1.11.1.27, 1.11.1.28, 1.11.1.29), encoded by Gpx7 or Prdx1 or Prdx6 or Prdx5 or Gpx8 or Prdx3 or Gpx4 or Prdx2 or Gpx2 or Gpx6 or Gpx3 or Gpx5 or Gpx1. PMID 12427732, 2229017, 25178, 28781, 4209402, 6882790, 7437054.
- GSSG + H+ + NADH => 2 GSH + NAD+ in the cytosol. glutathione:NAD+ oxidoreductase (EC 1.8.1.7), encoded by Gsr. PMID 10781871, 12821209, 237878, 31912, 4380255, 8981046, 9621574.
- GSH + H2O => cys-gly + glutamate in the cytosol. glutathione gamma-glutamylaminopeptidase (EC 2.3.2.2, 3.4.11.4), encoded by Ggt5 or Ggt1 or Ggt7 or Ggt6. PMID 1968061, 3511062.
- cys-gly + H2O => cysteine + glycine in the cytosol. L-cysteinylglycine dipeptidase (EC 3.4.11.1, 3.4.11.2), encoded by Lap3 or Npepps or Anpep. PMID 16189153, 9751082.
- ATP + cysteine + glutamate => ADP + gamma-glutamyl-cysteine + H+ + Pi in the cytosol. L-glutamate:L-cysteine gamma-ligase (ADP-forming) (EC 6.3.2.2), encoded by Gclc and Gclm. PMID 10218110, 10978506.
- ATP + gamma-glutamyl-cysteine + glycine => ADP + GSH + H+ + Pi in the cytosol. gamma-L-glutamyl-L-cysteine:glycine ligase (ADP-forming) (EC 6.3.2.3), encoded by Gss. PMID 10978506, 11080313, 2888673.
- alanine [cytosol] + GSH [cytosol] => (5-L-glutamyl)-L-amino acid [extracellular] + cys-gly [extracellular]. gamma-glutamyltransferase (alanine) (EC 2.3.2.2), encoded by Ggt5 or Ggt1 or Ggt7 or Ggt6.
- (5-L-glutamyl)-L-amino acid [extracellular] => 5-oxoproline [cytosol] + alanine [cytosol]. gamma-glutamylcyclotransferase ((5-L-glutamyl)-L-amino acid) (EC 4.3.2.9), encoded by Ggct or Ggact.
- 5-oxoproline + ATP + 2 H2O => ADP + glutamate + H+ + Pi in the cytosol. 5-oxo-L-proline amidohydrolase (ATP-hydrolysing) (EC 3.5.2.9), encoded by Oplah. PMID 10078874, 9516961.
- cys-gly + H2O => cysteine + glycine in the extracellular. L-cysteinylglycine dipeptidase (EC 3.4.11.1, 3.4.11.2), encoded by Lap3 or Npepps or Anpep. PMID 16189153, 9751082.
- gamma-glutamyl-cysteine => 5-oxoproline + cysteine in the cytosol. gamma-glutamylcyclotransferase (gamma-glutamyl-cysteine) (EC 4.3.2.9), encoded by Ggct or Ggact. PMID 6137189.
- 2 GSH + H2O2 => GSSG + 2 H2O in the extracellular. glutathione:hydrogen-peroxide oxidoreductase (EC 1.11.1.9, 1.11.1.24, 1.11.1.25, 1.11.1.26, 1.11.1.27, 1.11.1.28, 1.11.1.29), encoded by Gpx7 or Prdx1 or Prdx6 or Prdx5 or Gpx8 or Gpx4 or Prdx2 or Gpx2 or Gpx6 or Gpx3 or Gpx5 or Gpx1. PMID 12427732, 2229017, 25178, 28781, 4209402, 6882790, 7437054.
- GSH + H2O => cys-gly + glutamate in the extracellular. glutathione gamma-glutamylaminopeptidase (EC 2.3.2.2, 3.4.11.4), encoded by Ggt5 or Ggt1 or Ggt7 or Ggt6. PMID 1968061, 3511062.
- GSSG + H+ + NADH => 2 GSH + NAD+ in the mitochondria. glutathione:NAD+ oxidoreductase (EC 1.8.1.7), encoded by Gsr. PMID 10781871, 12821209, 237878, 31912, 4380255, 8981046, 9621574.
- 2 GSH + H2O2 => GSSG + 2 H2O in the mitochondria. glutathione:hydrogen-peroxide oxidoreductase (EC 1.11.1.9, 1.11.1.24, 1.11.1.25, 1.11.1.26, 1.11.1.27, 1.11.1.28, 1.11.1.29), encoded by Gpx7 or Prdx1 or Prdx6 or Prdx5 or Gpx8 or Prdx3 or Gpx4 or Prdx2 or Gpx2 or Gpx6 or Gpx3 or Gpx5 or Gpx1. PMID 12427732, 2229017, 25178, 28781, 4209402, 6882790, 7437054.

Genes: Gsr, Oplah, Adh5, Esd, Gpx7, Prdx1, Prdx6, Prdx5, Gpx8, Prdx3, Gpx4, Prdx2, Gpx2, Gpx6, Gpx3, Gpx5, Gpx1, Ggt5, Ggt1, Ggt7, Ggt6, Gclc, Gclm, Gss, Lap3, Npepps, Anpep, Ggct, Ggact